A KEGG organism pathway
Organism: Sphingobacterium siyangense (Prokaryotes > Bacteria > Bacteroidota > Sphingobacterium)
Genes are placed on KEGG's reference pathway by orthology. The organism may not use every step.

Genes
  JVX97_22985: OmpA family protein [K02557]
  JVX97_21815: RNA polymerase sigma factor RpoD/SigA [K03086]
  rpoN (JVX97_12010): RNA polymerase factor sigma-54 [K03092]

This pathway is Flagellar assembly - Sphingobacterium siyangense.
KEGG pathway ssiy02040
Class: Cellular Processes > Cell motility
